One subsystem of AGORA2 Eggerthella lenta 11C, a genome-scale metabolic model of Eggerthella lenta 11C, version 2.01: 6 reactions and 10 genes.

1. UTP-Glucose-1-Phosphate Uridylyltransferase, EC 2.7.7.9
   D-Glucose 1-phosphate + H+ + UTP <-> Diphosphate + UDPglucose  (cytosol)
   Genes: Eggerthella_lenta_11C.CDS.1465_CDS or Eggerthella_lenta_11C.CDS.1465
   MetaNetX MNXR69105

2. UDPglucose 4-Epimerase, EC 5.1.3.2
   UDPglucose <-> UDP-D-galactose(2-)  (cytosol)
   Genes: Eggerthella_lenta_11C.CDS.2151 or Eggerthella_lenta_11C.CDS.2151_CDS
   KEGG R00291; MetaNetX MNXR105057

3. Galactose-1-Phosphate Uridylyltransferase, EC 2.7.7.10, 2.7.7.64
   D-galactopyranose 1-phosphate + H+ + UTP <-> Diphosphate + UDP-D-galactose(2-)  (cytosol)
   Genes: Eggerthella_lenta_11C.CDS.1844 or Eggerthella_lenta_11C.CDS.1844_CDS
   Rhea 14212; KEGG R00502; MetaNetX MNXR100014

4. 3-Ketolactose galactohydrolase
   3-Ketolactose + H2O <-> 3-Keto-beta-D-galactose + beta D-glucose  (cytosol)
   Genes: Eggerthella_lenta_11C.CDS.1846 or Eggerthella_lenta_11C.CDS.1846_CDS

5. b-galactosidase, EC 3.2.1.23
   H2O + Lactose -> D-Galactose + D-glucose  (cytosol)
   Genes: (Eggerthella_lenta_11C.CDS.1846_CDS or Eggerthella_lenta_11C.CDS.1846) or (Eggerthella_lenta_11C.CDS.1846_CDS or Eggerthella_lenta_11C.CDS.1846)
   MetaNetX MNXR93705

6. Galactokinase, EC 2.7.1.6
   ATP + D-Galactose -> ADP + D-galactopyranose 1-phosphate + H+  (cytosol)
   Genes: Eggerthella_lenta_11C.CDS.1845 or Eggerthella_lenta_11C.CDS.1845_CDS
   MetaNetX MNXR32659

Subsystem: Galactose metabolism